Organism: Spirodela polyrhiza
Source: MapMan bin assignment (PLAZA 5.0)

Genes assigned to this bin (3):
- Spipo3G0072100
- Spipo6G0020200
- Spipo27G0012000

MapMan bin: Coenzyme metabolism > S-adenosyl methionine (SAM) cycle > S-adenosyl methionine synthetase
Identifier: 7.3.1
Parent bin: Coenzyme metabolism > S-adenosyl methionine (SAM) cycle
